L-histidine biosynthesis in Candidatus Electronema aureum

Class: Amino-acid biosynthesis. Proteins placed by automatic annotation (unreviewed entries).

Sub-pathway: L-histidine from 5-phospho-alpha-D-ribose 1-diphosphate
Step 1 of 9: ATP phosphoribosyltransferase (EC 2.4.2.17). Genes: hisG (CDV28_10121, A0A521G520)
  1-(5-phospho-beta-D-ribosyl)-ATP + diphosphate = 5-phospho-alpha-D-ribose 1-diphosphate + ATP [RHEA:18473]
Step 3 of 9: phosphoribosyl-AMP cyclohydrolase (EC 3.5.4.19); phosphoribosyl-ATP diphosphatase (EC 3.6.1.31). Genes: hisI (CDV28_10122, A0A521G528)
  1-(5-phospho-beta-D-ribosyl)-5'-AMP + H2O = 1-(5-phospho-beta-D-ribosyl)-5-[(5-phospho-beta-D-ribosylamino)methylideneamino]imidazole-4-carboxamide [RHEA:20049]
  1-(5-phospho-beta-D-ribosyl)-ATP + H2O = 1-(5-phospho-beta-D-ribosyl)-5'-AMP + diphosphate + H(+) [RHEA:22828]
Step 5 of 9: imidazole glycerol-phosphate synthase (EC 4.3.2.10); glutaminase (EC 3.5.1.2). Genes: hisH (CDV28_12523, A0A521G0V0)
  5-[(5-phospho-1-deoxy-D-ribulos-1-ylimino)methylamino]-1-(5-phospho-beta-D-ribosyl)imidazole-4-carboxamide + L-glutamine = D-erythro-1-(imidazol-4-yl)glycerol 3-phosphate + 5-amino-1-(5-phospho-beta-D-ribosyl)imidazole-4-carboxamide + L-glutamate + H(+) [RHEA:24793]
  L-glutamine + H2O = L-glutamate + NH4(+) [RHEA:15889]
Step 8 of 9: histidinol-phosphatase (EC 3.1.3.15). Genes: CDV28_11456 (A0A521G282)
  L-histidinol phosphate + H2O = L-histidinol + phosphate [RHEA:14465]
